Organism: Roseiarcus fermentans. Proteins placed by automatic annotation (unreviewed entries).

Other members. Genes: DFR50_11983 (A0A366F6Z6)

Pathway: GDP-alpha-D-mannose biosynthesis (nucleotide-sugar biosynthesis) in Roseiarcus fermentans.
